CTP biosynthesis via de novo pathway in Streptomyces roseochromogenus subsp. oscitans DS 12.976

Class: Pyrimidine metabolism. Proteins placed by automatic annotation (unreviewed entries).

Sub-pathway: UDP from UMP (UMPK route)
Step 1 of 1: UMP kinase (EC 2.7.4.22). Genes: pyrH (M878_12115, V6KXT0)
  UMP + ATP = UDP + ADP [RHEA:24400]

Sub-pathway: CTP from UDP
Step 2 of 2: CTP synthase (glutamine hydrolyzing) (EC 6.3.4.2). Genes: M878_09580 (V6KT42)
  UTP + L-glutamine + ATP + H2O = CTP + L-glutamate + ADP + phosphate + 2 H(+) [RHEA:26426]
Step 2 of 2: CTP synthase (glutamine hydrolyzing) (EC 6.3.4.2). Genes: pyrG (M878_35515, V6JQ80)
  UTP + L-glutamine + ATP + H2O = CTP + L-glutamate + ADP + phosphate + 2 H(+) [RHEA:26426]
  UTP + NH4(+) + ATP = CTP + ADP + phosphate + 2 H(+) [RHEA:16597]
  L-glutamine + H2O = L-glutamate + NH4(+) [RHEA:15889]
